One subsystem of EMBL GEMs Neptuniibacter marinus ATR 1 1, a genome-scale metabolic model of Neptuniibacter marinus ATR 1 1: 5 reactions and 3 genes.
The model file names no subsystems; reactions are grouped by the subsystem or pathway that their identifiers have in BiGG, VMH, KEGG or MetaCyc, so a group may be only a fragment of its pathway.

reaction | equation | compartment | EC | gene rule | PMID
4 hydroxyphenylacetate 3 monooxygenase FADH2 | Flavin adenine dinucleotide reduced + O2 + 4-Hydroxyphenylacetate -> Flavin adenine dinucleotide oxidized + H2O + 3-4-Dihydroxyphenylacetate | cytosol | 1.14.14.9 | WP_067869275.1 | -
3 4 dihydroxyphenylacetate 2 3 dioxygenase | O2 + 3-4-Dihydroxyphenylacetate -> H+ + 2-Hydroxy-5-carboxymethylmuconate-Semialdehyde | cytosol | 1.13.11.15 | - | -
4 carboxy 2 hydroxymuconate 6 semialdehyde dehydrogenase | H2O + Nicotinamide adenine dinucleotide + 2-Hydroxy-5-carboxymethylmuconate-Semialdehyde -> 2 H+ + Nicotinamide adenine dinucleotide - reduced + 5-Carboxymethyl-2-hydroxymuconate | cytosol | 1.2.1.60 | - | -
4 hydroxyphenylacetate 3 monooxygenase nadh | H+ + Nicotinamide adenine dinucleotide - reduced + O2 + 4-Hydroxyphenylacetate -> H2O + Nicotinamide adenine dinucleotide + 3-4-Dihydroxyphenylacetate | cytosol | 1.14.14.9 | WP_067869275.1 | -
5 carboxy 2 oxohept 3 enedioate decarboxylation | H+ + 5-Carboxy-2-oxohept-3-enedioate -> CO2 + 2-Hydroxyhepta-2-4-dienedioate | cytosol | - | WP_067862685.1 or WP_067868622.1 | -

Genes: WP_067869275.1, WP_067862685.1, WP_067868622.1

Subsystem: 4 hydroxyphenylacetate catabolism